Ribosome - Microvirga sp. 17 mud 1-3
KEGG pathway miv03010
Organism: Microvirga sp. 17 mud 1-3 (Prokaryotes > Bacteria > Alphaproteobacteria > Microvirga)
Genes are placed on KEGG's reference pathway by orthology. The organism may not use every step.
Class: Genetic Information Processing > Translation

## Genes
  C4E04_16800: 16S ribosomal RNA [K01977]
  C4E04_17780: 16S ribosomal RNA [K01977]
  C4E04_18070: 16S ribosomal RNA [K01977]
  C4E04_16785: 23S ribosomal RNA [K01980]
  C4E04_17765: 23S ribosomal RNA [K01980]
  C4E04_18055: 23S ribosomal RNA [K01980]
  rrf (C4E04_16780): 5S ribosomal RNA [K01985]
  rrf (C4E04_17760): 5S ribosomal RNA [K01985]
  rrf (C4E04_18050): 5S ribosomal RNA [K01985]
  C4E04_01695: 30S ribosomal protein S1 [K02945]
  rpsB (C4E04_09375): 30S ribosomal protein S2 [K02967]
  C4E04_08020: 30S ribosomal protein S3 [K02982]
  C4E04_10895: 30S ribosomal protein S4 [K02986]
  C4E04_08075: 30S ribosomal protein S5 [K02988]
  C4E04_09525: 30S ribosomal protein S6 [K02990]
  C4E04_07970: 30S ribosomal protein S7 [K02992]
  C4E04_08060: 30S ribosomal protein S8 [K02994]
  C4E04_11180: 30S ribosomal protein S9 [K02996]
  C4E04_07985: 30S ribosomal protein S10 [K02946]
  C4E04_08110: 30S ribosomal protein S11 [K02948]
  C4E04_07965: 30S ribosomal protein S12 [K02950]
  C4E04_08105: 30S ribosomal protein S13 [K02952]
  C4E04_08055: 30S ribosomal protein S14 [K02954]
  C4E04_00265: 30S ribosomal protein S16 [K02959]
  C4E04_08035: 30S ribosomal protein S17 [K02961]
  rpsR (C4E04_09520): 30S ribosomal protein S18 [K02963]
  C4E04_08010: 30S ribosomal protein S19 [K02965]
  C4E04_01530: 30S ribosomal protein S20 [K02968]
  rpsU (C4E04_09770): 30S ribosomal protein S21 [K02970]
  rpsU (C4E04_17335): 30S ribosomal protein S21 [K02970]
  C4E04_07935: 50S ribosomal protein L1 [K02863]
  C4E04_08005: 50S ribosomal protein L2 [K02886]
  C4E04_07990: 50S ribosomal protein L3 [K02906]
  C4E04_07995: 50S ribosomal protein L4 [K02926]
  C4E04_08050: 50S ribosomal protein L5 [K02931]
  C4E04_08065: 50S ribosomal protein L6 [K02933]
  C4E04_09510: 50S ribosomal protein L9 [K02939]
  C4E04_07945: 50S ribosomal protein L10 [K02864]
  rplK (C4E04_07930): 50S ribosomal protein L11 [K02867]
  C4E04_07950: 50S ribosomal protein L7/L12 [K02935]
  C4E04_11185: 50S ribosomal protein L13 [K02871]
  C4E04_08040: 50S ribosomal protein L14 [K02874]
  C4E04_08085: 50S ribosomal protein L15 [K02876]
  C4E04_08025: 50S ribosomal protein L16 [K02878]
  C4E04_08120: 50S ribosomal protein L17 [K02879]
  C4E04_08070: 50S ribosomal protein L18 [K02881]
  C4E04_00290: 50S ribosomal protein L19 [K02884]
  C4E04_15575: 50S ribosomal protein L20 [K02887]
  rplU (C4E04_18290): 50S ribosomal protein L21 [K02888]
  C4E04_08015: 50S ribosomal protein L22 [K02890]
  C4E04_08000: 50S ribosomal protein L23 [K02892]
  C4E04_08045: 50S ribosomal protein L24 [K02895]
  C4E04_05125: 50S ribosomal protein L25 [K02897]
  C4E04_18285: 50S ribosomal protein L27 [K02899]
  C4E04_02245: 50S ribosomal protein L28 [K02902]
  C4E04_08030: 50S ribosomal protein L29 [K02904]
  C4E04_08080: 50S ribosomal protein L30 [K02907]
  C4E04_17280: 50S ribosomal protein L31 [K02909]
  C4E04_02910: 50S ribosomal protein L32 [K02911]
  rpmG (C4E04_11510): 50S ribosomal protein L33 [K02913]
  C4E04_04400: 50S ribosomal protein L34 [K02914]
  C4E04_15580: 50S ribosomal protein L35 [K02916]
  C4E04_17445: 50S ribosomal protein L36 [K02919]
